MapMan bin: Cell wall organisation > cellulose > cellulose-hemicellulose network assembly > regulatory protein (COB)
Species: Citrus clementina
Database: MapMan bin assignment (PLAZA 5.0)
Identifier: 21.1.2.2
Parent bin: Cell wall organisation > cellulose > cellulose-hemicellulose network assembly

Genes assigned to this bin (10):
- LOC18046667 (protein COBRA)
- LOC18031944 (COBRA-like protein 7)
- LOC18046666 (protein COBRA)
- LOC18054695 (COBRA-like protein 10)
- Ciclev10024041m.g
- LOC18041914 (COBRA-like protein 6)
- LOC18052472 (COBRA-like protein 10)
- LOC18033999 (COBRA-like protein 1)
- LOC18050337 (COBRA-like protein 4)
- LOC18050338 (COBRA-like protein 4)
